A KEGG organism pathway
Organism: Miniopterus natalensis (Natal long-fingered bat) (Eukaryotes > Animals > Mammals > Chiroptera)
Derived from the reference map by orthology, which does not show that the pathway is active here.

Interactions and regulation (reference wiring, genes placed by orthology)
- TLR4/TLR2 activates MYD88.
- TLR4/TLR2 indirectly activates NOS2.
- MYD88 activates IRAK1/IRAK4.
- IRAK1/IRAK4 activates TRAF6.
- TRAF6 activates the complex of TAB1/TAB2 + MAP3K7.
- The complex of TAB1/TAB2 + MAP3K7 indirectly phosphorylates NFKBIB/NFKBIA.
- NFKBIB/NFKBIA dissociates from NFKB1/RELA.
- NFKB1/RELA induces expression of IL1A, IL1B, IL12A/IL12B and TNF.
- NOS2 activates Nitric oxide.
- IL4 indirectly inhibits NOS2.
- IL10 indirectly inhibits NOS2.
- C3 binds CR1.
- CR1 indirectly activates PTGS2.
- PTGS2 activates Prostaglandin E2.
- C3 binds ITGAM/ITGB2.
- ITGAM/ITGB2 indirectly activates PTGS2.
- TGFB1/TGFB2/TGFB3 indirectly inhibits NOS2.
- FCGR1A/FCGR3B/107535118 [FCGR2A] indirectly activates MAPK12 group (MAPK12, MAPK11, MAPK13, MAPK14) and PTGS2.
- MAPK12 group induces expression of NOS2 and IL12A/IL12B.
- EEF1A2/EEF1A1/107542480 [EEF1A] activates PTPN6.
- PTPN6 inhibits MAPK1/MAPK3 and JAK1/JAK2 by dephosphorylation.
- MAPK1/MAPK3 activates ELK1 and JUN by phosphorylation.
- ELK1 induces expression of FOS.
- JAK1/JAK2 activates STAT1 by phosphorylation.
- STAT1 induces expression of NOS2, IL12A/IL12B and 107536419 [MHC2] group (107536419 [MHC2], 107542667 [MHC2], 107542672 [MHC2], 107542674 [MHC2], 107544122 [MHC2], 107545091 [MHC2], 107545092 [MHC2], 107545174 [MHC2]).
- N-Acylsphingosine inhibits PRKCB.
- N-Acylsphingosine indirectly inhibits MAPK1/MAPK3.
- PRKCB activates the complex of NCF2 + NCF4 + NCF1.
- PRKCB activates MAPK1/MAPK3 by phosphorylation.
- The complex of NCF2 + NCF4 + NCF1 dissociates from the complex of CYBB + CYBA.
- IFNG binds the complex of IFNGR1 + IFNGR2.
- The complex of IFNGR1 + IFNGR2 binds JAK1/JAK2.
- The complex of IFNGR1 + IFNGR2 indirectly induces expression of MARCKSL1.

Genes
- NFKB1 (107545508): nuclear factor NF-kappa-B p105 subunit isoform X1 [K02580]
- NFKBIB (107532199): NF-kappa-B inhibitor beta isoform X1 [K02581]
- TNF (107538974): tumor necrosis factor [K03156]
- TRAF6 (107531990): TNF receptor-associated factor 6 [K03175; EC 2.3.2.27]
- EEF1A2 (107529510): elongation factor 1-alpha 2 [K03231]
- EEF1A1 (107531623): elongation factor 1-alpha 1 [K03231]
- 107542480: LOW QUALITY PROTEIN: elongation factor 1-alpha 1-like [K03231]
- C3 (107525753): complement C3 [K03990]
- CR1 (107543130): complement receptor type 1 [K04011]
- MAPK1 (107530451): mitogen-activated protein kinase 1 [K04371; EC 2.7.11.24]
- MAPK3 (107541504): LOW QUALITY PROTEIN: mitogen-activated protein kinase 3 [K04371; EC 2.7.11.24]
- ELK1 (107541393): ETS domain-containing protein Elk-1 [K04375]
- FOS (107533821): LOW QUALITY PROTEIN: proto-oncogene c-Fos [K04379]
- IL1A (107528654): interleukin-1 alpha [K04383]
- TAB1 (107531263): TGF-beta-activated kinase 1 and MAP3K7-binding protein 1 isoform X1 [K04403]
- TAB2 (107545742): TGF-beta-activated kinase 1 and MAP3K7-binding protein 2 [K04404]
- MAP3K7 (107533446): mitogen-activated protein kinase kinase kinase 7 isoform X1 [K04427; EC 2.7.11.25]
- MAPK12 (107536041): mitogen-activated protein kinase 12 [K04441; EC 2.7.11.24]
- MAPK11 (107536051): mitogen-activated protein kinase 11 [K04441; EC 2.7.11.24]
- MAPK13 (107545565): mitogen-activated protein kinase 13 [K04441; EC 2.7.11.24]
- MAPK14 (107545613): mitogen-activated protein kinase 14 isoform X1 [K04441; EC 2.7.11.24]
- JAK2 (107538122): tyrosine-protein kinase JAK2 [K04447; EC 2.7.10.2]
- JUN (107536966): transcription factor AP-1 [K04448]
- IL1B (107528631): interleukin-1 beta [K04519]
- IFNG (107527227): interferon gamma [K04687]
- MYD88 (107524328): myeloid differentiation primary response protein MyD88 [K04729]
- IRAK1 (107538794): interleukin-1 receptor-associated kinase 1 [K04730; EC 2.7.11.1]
- IRAK4 (107528202): interleukin-1 receptor-associated kinase 4 isoform X1 [K04733; EC 2.7.11.1]
- NFKBIA (107526117): NF-kappa-B inhibitor alpha [K04734]
- RELA (107533544): transcription factor p65 [K04735]
- IFNGR1 (107530983): interferon gamma receptor 1 [K05132]
- IFNGR2 (107537453): interferon gamma receptor 2 [K05133]
- IL12A (107539273): interleukin-12 subunit alpha [K05406]
- IL12B (107537877): interleukin-12 subunit beta [K05425]
- IL4 (107525027): interleukin-4 [K05430]
- IL10 (107539442): interleukin-10 [K05443]
- PTPN6 (107544062): tyrosine-protein phosphatase non-receptor type 6 isoform X1 [K05697; EC 3.1.3.48]
- ITGB1 (107525073): integrin beta-1 [K05719]
- ITGAM (107540812): integrin alpha-M [K06461]
- FCGR3B (107535119): low affinity immunoglobulin gamma Fc receptor III [K06463]
- ITGB2 (107543669): integrin beta-2 [K06464]
- 107535118: low affinity immunoglobulin gamma Fc receptor II-a [K06472]
- ITGA4 (107546708): integrin alpha-4 [K06483]
- FCGR1A (107545392): high affinity immunoglobulin gamma Fc receptor I [K06498]
- 107536419: DLA class II histocompatibility antigen, DR-1 beta chain [K06752]
- 107542667: LOW QUALITY PROTEIN: HLA class II histocompatibility antigen, DP beta 1 chain [K06752]
- 107542672: HLA class II histocompatibility antigen, DM alpha chain isoform X1 [K06752]
- 107542674: HLA class II histocompatibility antigen, DM beta chain [K06752]
- 107544122: HLA class II histocompatibility antigen, DR alpha chain [K06752]
- 107545091: HLA class II histocompatibility antigen, DQ beta 1 chain-like [K06752]
- 107545092: SLA class II histocompatibility antigen, DQ haplotype D alpha chain-like [K06752]
- 107545174: HLA class II histocompatibility antigen, DQ beta 1 chain-like [K06752]
- CYBA (107525738): LOW QUALITY PROTEIN: cytochrome b-245 light chain [K08009]
- NCF2 (107546280): neutrophil cytosolic factor 2 [K08010]
- NCF1 (107546691): neutrophil cytosol factor 1 [K08011]
- NCF4 (107545329): neutrophil cytosolic factor 4 [K08012]
- TLR2 (107525584): toll-like receptor 2 [K10159]
- TLR4 (107537636): toll-like receptor 4 [K10160]
- JAK1 (107533604): tyrosine-protein kinase JAK1 [K11217; EC 2.7.10.2]
- STAT1 (107540521): signal transducer and activator of transcription 1-alpha/beta isoform X1 [K11220]
- PTGS2 (107546245): prostaglandin G/H synthase 2 [K11987; EC 1.14.99.1]
- NOS2 (107533063): nitric oxide synthase, inducible [K13241; EC 1.14.13.39]
- TGFB1 (107534176): transforming growth factor beta-1 [K13375]
- TGFB2 (107543622): transforming growth factor beta-2 isoform X1 [K13376]
- TGFB3 (107533843): transforming growth factor beta-3 isoform X1 [K13377]
- MARCKSL1 (107542433): MARCKS-related protein [K13536]
- PRKCB (107544745): protein kinase C beta type [K19662; EC 2.7.11.13]
- CYBB (107540071): cytochrome b-245 heavy chain [K21421; EC 1.-.-.-]

This pathway is Leishmaniasis - Miniopterus natalensis (Natal long-fingered bat).
KEGG pathway mna05140
Class: Human Diseases > Infectious disease: parasitic
